Pathway: Arginine and proline metabolism - Aquiluna sp. KACHI24
KEGG pathway aqk00330
Organism: Aquiluna sp. KACHI24 (Prokaryotes > Bacteria > Actinomycetota > Aquiluna)
The steps and any description are KEGG's general ones. This genome's genes are matched to them by orthology.
Only part of this genome's gene assignments is listed here.
Class: Metabolism > Amino acid metabolism

Reactions:
- L-Arginine => Agmatine. L-Arginine <=> Agmatine + CO2 (R00566, EC 4.1.1.19). Catalysed by arginine decarboxylase: cad (AKACHI_08020).
- N4-Acetylaminobutanal => 4-Acetamidobutanoate. N4-Acetylaminobutanal + NAD+ + H2O <=> 4-Acetamidobutanoate + NADH + H+ (R05050, EC 1.2.1.3). Catalysed by aldehyde dehydrogenase (NAD+): AKACHI_00980.
- L-Glutamyl 5-phosphate => L-Glutamate 5-semialdehyde. L-Glutamate 5-semialdehyde + Orthophosphate + NADP+ <=> L-Glutamyl 5-phosphate + NADPH + H+ (R03313, EC 1.2.1.41). Catalysed by glutamate-5-semialdehyde dehydrogenase: proA (AKACHI_07630).
- 4-Aminobutyraldehyde => 4-Aminobutanoate. 4-Aminobutyraldehyde + NADP+ + H2O <=> 4-Aminobutanoate + NADPH + H+ (R01986, EC 1.2.1.3). Catalysed by aldehyde dehydrogenase (NAD+): AKACHI_00980.
- 4-Aminobutyraldehyde => 4-Aminobutanoate. 4-Aminobutyraldehyde + NAD+ + H2O <=> 4-Aminobutanoate + NADH + H+ (R02549, EC 1.2.1.3). Catalysed by aldehyde dehydrogenase (NAD+): AKACHI_00980.
- L-erythro-4-Hydroxyglutamate => (4R)-4-Hydroxy-2-oxoglutarate. L-erythro-4-Hydroxyglutamate + 2-Oxoglutarate <=> (4R)-4-Hydroxy-2-oxoglutarate + L-Glutamate (R05052, EC 2.6.1.1). Catalysed by aspartate aminotransferase: AKACHI_11700.

Modules complete in this genome:
- Proline biosynthesis, glutamate => proline (M00015)
